L-valine biosynthesis in Methylomonas lenta

Class: Amino-acid biosynthesis. Proteins placed by automatic annotation (unreviewed entries).

Sub-pathway: L-valine from pyruvate
Step 1 of 4: acetolactate synthase (EC 2.2.1.6). Genes: A1359_12830 (A0A177N688), A1359_12825 (A0A177N6J5)
  2 pyruvate + H(+) = (2S)-2-acetolactate + CO2 [RHEA:25249]
Step 2 of 4: ketol-acid reductoisomerase (NADP(+)) (EC 1.1.1.86); ketol-acid reductoisomerase [NAD(P)(+)] (EC 1.1.1.383). Genes: ilvC (A1359_12820, A0A177N5D6)
  (2R)-2,3-dihydroxy-3-methylbutanoate + NADP(+) = (2S)-2-acetolactate + NADPH + H(+) [RHEA:22068]
  (2R,3R)-2,3-dihydroxy-3-methylpentanoate + NADP(+) = (S)-2-ethyl-2-hydroxy-3-oxobutanoate + NADPH + H(+) [RHEA:13493]
Step 3 of 4: dihydroxy-acid dehydratase (EC 4.2.1.9). Genes: ilvD (A1359_17100, A0A177MWV0)
  (2R)-2,3-dihydroxy-3-methylbutanoate = 3-methyl-2-oxobutanoate + H2O [RHEA:24809]
  (2R,3R)-2,3-dihydroxy-3-methylpentanoate = (S)-3-methyl-2-oxopentanoate + H2O [RHEA:27694]
Step 4 of 4: branched-chain-amino-acid transaminase (EC 2.6.1.42). Genes: ilvE (A1359_06625, A0A177NH46)
  L-leucine + 2-oxoglutarate = 4-methyl-2-oxopentanoate + L-glutamate [RHEA:18321]
  L-valine + 2-oxoglutarate = 3-methyl-2-oxobutanoate + L-glutamate [RHEA:24813]
  L-isoleucine + 2-oxoglutarate = (S)-3-methyl-2-oxopentanoate + L-glutamate [RHEA:24801]
